Asparagine biosynthesis in Anabaena cylindrica PCC 7122

Genome GCF_000317695.1 (Cyanobacteriota); 1 of 2 orthologous groups present.

- AsnB, Asparagine synthetase B (glutamine-hydrolyzing) (COG0367; EC 6.3.5.4): ANACY_RS09380 (WP_015214042.1, 566 aa), ANACY_RS09400 (WP_015214046.1, 576 aa)
  L-aspartate + L-glutamine + ATP + H2O = L-asparagine + L-glutamate + AMP + diphosphate + H(+)
Not found in this genome: AsnA (COG2502)
